Pathway: Apelin signaling pathway - Mus pahari (shrew mouse)
KEGG pathway mpah04371
Organism: Mus pahari (shrew mouse) (Eukaryotes > Animals > Mammals > Rodents)
Projected from a reference pathway through KEGG orthologs, so not all of it need apply to this organism.
Class: Environmental Information Processing > Signal transduction

Apelin is an endogenous peptide capable of binding the apelin receptor (APJ), which was originally described as an orphan G-protein-coupled receptor. Apelin and APJ are widely expressed in various tissues and organ systems. They are implicated in different key physiological processes such as angiogenesis, cardiovascular functions, cell proliferation and energy metabolism regulation. On the other hand, this ligand receptor couple is also involved in several pathologies including diabetes, obesity, cardiovascular disease and cancer.

[Interactions and regulation (reference wiring, genes placed by orthology)]
Key: -> activation, -| inhibition, => induced expression, =| repressed expression, --- binding, -+- dissociation, ..> indirect effect, -/- lost interaction, ... state change.
Apln/Apela -> Aplnr
Aplnr --- Gnai2 group (Gnai2, Gnai3, Gnb1, Gnb2, Gnb3, Gnb4, Gnb5, Gng2, Gng3, Gng4, Gng5, Gng7, Gng8, Gng10, Gng11, Gng12, Gng14, Gng13, Gngt1, Gngt2, 110314435 [GNAI]); Gnb1 group (Gnb1, Gnb2, Gnb3, Gnb4, Gnb5, Gng2, Gng3, Gng4, Gng5, Gng7, Gng8, Gng10, Gng11, Gng12, Gng14, Gng13, Gngt1, Gngt2, 110336980 [GNAQ]); Gnb2 group (Gnb1, Gnb2, Gnb3, Gnb4, Gnb5, Gng2, Gng3, Gng4, Gng5, Gng7, Gng8, Gng10, Gng11, Gng12, Gng14, Gng13, Gngt1, Gngt2)
Gnai2 group -> Prkce
Gnai2 group -| Adcy1 group (Adcy1, Adcy2, Adcy3, Adcy4, Adcy5, Adcy6, Adcy7, Adcy8, Adcy9, Adcy10)
Adcy1 group -> 3',5'-Cyclic AMP
3',5'-Cyclic AMP -> Prkaca/Prkacb
Prkaca/Prkacb -> Lipe (phosphorylation)
Gnb1 group -> Plcb3 group (Plcb3, Plcb4, Plcb2, Plcb1)
Plcb3 group -> D-myo-Inositol 1,4,5-trisphosphate; Diacylglycerol
Diacylglycerol -> Prkce
D-myo-Inositol 1,4,5-trisphosphate -> Itpr1/Itpr2/Itpr3; Ryr1/Ryr2/Ryr3
Ryr1/Ryr2/Ryr3 -> Calcium cation
Calcium cation -> Calml4 group (Calml4, Calml3, Calm2, Calm1, Calm3, 110334182 [CALM])
Calml4 group -> Nos1/Nos2/Nos3
Nos1/Nos2/Nos3 -> Nitric oxide

[Genes]
Adcy1 (110330584): adenylate cyclase type 1 [K08041; EC 4.6.1.1]
Adcy2 (110328764): adenylate cyclase type 2 [K08042; EC 4.6.1.1]
Adcy3 (110324646): adenylate cyclase type 3 [K08043; EC 4.6.1.1]
Adcy4 (110325439): adenylate cyclase type 4 [K08044; EC 4.6.1.1]
Adcy5 (110329393): adenylate cyclase type 5 [K08045; EC 4.6.1.1]
Adcy6 (110334500): adenylate cyclase type 6 isoform X1 [K08046; EC 4.6.1.1]
Adcy7 (110337453): adenylate cyclase type 7 [K08047; EC 4.6.1.1]
Adcy8 (110334612): adenylate cyclase type 8 isoform X1 [K08048; EC 4.6.1.1]
Adcy9 (110329624): adenylate cyclase type 9 isoform X1 [K08049; EC 4.6.1.1]
Adcy10 (110321722): adenylate cyclase type 10 isoform X1 [K11265; EC 4.6.1.1]
Prkaca (110337220): cAMP-dependent protein kinase catalytic subunit alpha isoform X1 [K04345; EC 2.7.11.11]
Prkacb (110320995): cAMP-dependent protein kinase catalytic subunit beta isoform X1 [K04345; EC 2.7.11.11]
Lipe (110336545): hormone-sensitive lipase isoform X1 [K07188; EC 3.1.1.79]
Apln (110313831): apelin [K05225]
Apela (110336208): apelin receptor early endogenous ligand [K25355]
Aplnr (110318708): apelin receptor [K04174]
110314435: guanine nucleotide-binding protein G(i) subunit alpha-1 isoform X1 [K04630]
Gnai2 (110327202): guanine nucleotide-binding protein G(i) subunit alpha-2 isoform X1 [K04630]
Gnai3 (110319821): guanine nucleotide-binding protein G(k) subunit alpha [K04630]
Gnb1 (110323886): guanine nucleotide-binding protein G(I)/G(S)/G(T) subunit beta-1 [K04536]
Gnb2 (110339066): guanine nucleotide-binding protein G(I)/G(S)/G(T) subunit beta-2 [K04537]
Gnb3 (110315943): guanine nucleotide-binding protein G(I)/G(S)/G(T) subunit beta-3 isoform X1 [K07825]
Gnb4 (110319942): guanine nucleotide-binding protein subunit beta-4 isoform X1 [K04538]
Gnb5 (110327390): guanine nucleotide-binding protein subunit beta-5 [K04539]
Gng2 (110325248): guanine nucleotide-binding protein G(I)/G(S)/G(O) subunit gamma-2 [K07826]
Gng3 (110328669): guanine nucleotide-binding protein G(I)/G(S)/G(O) subunit gamma-3 [K04540]
Gng4 (110333990): guanine nucleotide-binding protein G(I)/G(S)/G(O) subunit gamma-4 [K04541]
Gng5 (110320648): guanine nucleotide-binding protein G(I)/G(S)/G(O) subunit gamma-5 [K04542]
Gng7 (110326936): guanine nucleotide-binding protein G(I)/G(S)/G(O) subunit gamma-7 [K04543]
Gng8 (110336982): guanine nucleotide-binding protein G(I)/G(S)/G(O) subunit gamma-8 [K04544]
Gng10 (110323053): guanine nucleotide-binding protein G(I)/G(S)/G(O) subunit gamma-10 [K04545]
Gng11 (110316700): guanine nucleotide-binding protein G(I)/G(S)/G(O) subunit gamma-11 [K04546]
Gng12 (110314464): guanine nucleotide-binding protein G(I)/G(S)/G(O) subunit gamma-12 [K04347]
Gng14 (110337711): uncharacterized LOC105372280 homolog [K04347]
Gng13 (110338062): guanine nucleotide-binding protein G(I)/G(S)/G(O) subunit gamma-13 [K04547]
Gngt1 (110317162): guanine nucleotide-binding protein G(T) subunit gamma-T1 [K04548]
Gngt2 (110331696): guanine nucleotide-binding protein G(I)/G(S)/G(O) subunit gamma-T2 [K04549]
110336980: guanine nucleotide-binding protein G(q) subunit alpha [K04634]
Plcb3 (110336671): 1-phosphatidylinositol 4,5-bisphosphate phosphodiesterase beta-3 isoform X1 [K05858; EC 3.1.4.11]
Plcb4 (110317815): 1-phosphatidylinositol 4,5-bisphosphate phosphodiesterase beta-4 [K05858; EC 3.1.4.11]
Plcb2 (110318415): 1-phosphatidylinositol 4,5-bisphosphate phosphodiesterase beta-2 isoform X1 [K05858; EC 3.1.4.11]
Plcb1 (110319646): 1-phosphatidylinositol 4,5-bisphosphate phosphodiesterase beta-1 isoform X1 [K05858; EC 3.1.4.11]
Itpr1 (110317210): inositol 1,4,5-trisphosphate receptor type 1 isoform X1 [K04958]
Itpr2 (110317251): inositol 1,4,5-trisphosphate receptor type 2 isoform X1 [K04959]
Itpr3 (110338229): inositol 1,4,5-trisphosphate receptor type 3 [K04960]
Ryr1 (110330776): ryanodine receptor 1 [K04961]
Ryr2 (110334252): ryanodine receptor 2 [K04962]
Ryr3 (110319080): ryanodine receptor 3 isoform X1 [K04963]
Calml4 (110328293): calmodulin-like protein 4 isoform X1 [K02183]
Calml3 (110334170): calmodulin-like protein 3 [K02183]
110334182: calmodulin-4 [K02183]
Calm2 (110336102): calmodulin isoform X1 [K02183]
Calm1 (110324261): calmodulin [K02183]
Calm3 (110336466): calmodulin [K02183]
Nos1 (110312876): nitric oxide synthase, brain [K13240; EC 1.14.13.39]
Nos2 (110331408): nitric oxide synthase, inducible [K13241; EC 1.14.13.39]
Nos3 (110315110): nitric oxide synthase, endothelial isoform X1 [K13242; EC 1.14.13.39]
Prkce (110336160): protein kinase [K18050; EC 2.7.11.13]
